Pathway: Lipopolysaccharide biosynthesis - Heyndrickxia vini
KEGG pathway bvj00540
Organism: Heyndrickxia vini (Prokaryotes > Bacteria > Bacilli > Heyndrickxia)
Derived from the reference map by orthology, which does not show that the pathway is active here.
Only part of this genome's gene assignments is listed here.
Class: Metabolism > Glycan biosynthesis and metabolism

[Reactions]
UDP-3-O-(3-hydroxytetradecanoyl)-N-acetylglucosamine => UDP-3-O-(3-hydroxytetradecanoyl)-D-glucosamine. UDP-3-O-(3-hydroxytetradecanoyl)-N-acetylglucosamine + H2O <=> UDP-3-O-(3-hydroxytetradecanoyl)-D-glucosamine + Acetate (R04587, EC 3.5.1.108). Catalysed by UDP-3-O-[3-hydroxymyristoyl] N-acetylglucosamine deacetylase: I5776_14015.
